EMBL GEMs Neomegalonema perideroedes DSM 15528: Membrane Lipid Metabolism
Organism: Neomegalonema perideroedes DSM 15528
51 reactions and 25 genes.
The model file names no subsystems; reactions are grouped by the subsystem or pathway that their identifiers have in BiGG, VMH, KEGG or MetaCyc, so a group may be only a fragment of its pathway.

reaction | equation | compartment | EC | gene rule | PMID
ACOAD1f: Acyl-CoA dehydrogenase (butanoyl-CoA) | Butanoyl-CoA + FAD <=> Crotonoyl-CoA + FADH2 | cytosol | 1.3.99.3 | WP_018631638.1 or WP_018632925.1 or WP_018633076.1 | -
ECOAH1: 3-hydroxyacyl-CoA dehydratase (3-hydroxybutanoyl-CoA) | (S)-3-Hydroxybutanoyl-CoA <=> Crotonoyl-CoA + H2O | cytosol | 4.2.1.55 | WP_018631640.1 or WP_018633767.1 | -
ACOAD2f: Acyl-CoA dehydrogenase (hexanoyl-CoA) | FAD + Hexanoyl-CoA (n-C6:0CoA) <=> FADH2 + Trans-Hex-2-enoyl-CoA | cytosol | 1.3.99.3 | WP_018631638.1 or WP_018632925.1 or WP_018633076.1 | -
ECOAH2: 3-hydroxyacyl-CoA dehydratase (3-hydroxyhexanoyl-CoA) | (S)-3-Hydroxyhexanoyl-CoA <=> H2O + Trans-Hex-2-enoyl-CoA | cytosol | 4.2.1.74 | WP_018631640.1 or WP_018632264.1 | -
ACOAD3f: Acyl-CoA dehydrogenase (octanoyl-CoA) | FAD + Octanoyl-CoA (n-C8:0CoA) <=> FADH2 + Trans-Oct-2-enoyl-CoA | cytosol | 1.3.99.3 | WP_018631638.1 or WP_018633076.1 | -
ECOAH3: 3-hydroxyacyl-CoA dehydratase (3-hydroxyoctanoyl-CoA) | (S)-3-Hydroxyoctanoyl-CoA <=> H2O + Trans-Oct-2-enoyl-CoA | cytosol | 4.2.1.74 | WP_018631640.1 or WP_018632264.1 | -
ACOAD5f: Acyl-CoA dehydrogenase (dodecanoyl-CoA) | Dodecanoyl-CoA (n-C12:0CoA) + FAD => Trans-Dodec-2-enoyl-CoA + FADH2 | cytosol | 1.3.99.3 | WP_018631638.1 or WP_018633076.1 | -
ECOAH5: 3-hydroxyacyl-CoA dehydratase (3-hydroxydodecanoyl-CoA) | (S)-3-Hydroxydodecanoyl-CoA <=> Trans-Dodec-2-enoyl-CoA + H2O | cytosol | 4.2.1.74 | WP_018631640.1 | -
ACOAD6f: Acyl-CoA dehydrogenase (tetradecanoyl-CoA) | FAD + Tetradecanoyl-CoA (n-C14:0CoA) <=> FADH2 + Trans-Tetradec-2-enoyl-CoA | cytosol | 1.3.99.3 | WP_018631638.1 or WP_018633076.1 | -
CTECOAI6: 3-cis-2-trans-enoyl-CoA isomerase | Tetradecenoyl-CoA (n-C14:1CoA) <=> Trans-Tetradec-2-enoyl-CoA | cytosol | 5.3.3.8 | - | -
ECOAH6: 3-hydroxyacyl-CoA dehydratase (3-hydroxytetradecanoyl-CoA) | (S)-3-Hydroxytetradecanoyl-CoA <=> H2O + Trans-Tetradec-2-enoyl-CoA | cytosol | 4.2.1.74 | WP_018631640.1 or WP_018632264.1 | -
ACOAD8f: Acyl-CoA dehydrogenase (octadecanoyl-CoA) | FAD + Stearoyl-CoA (n-C18:0CoA) <=> FADH2 + Trans-Octadec-2-enoyl-CoA | cytosol | - | WP_018631638.1 or WP_018633076.1 | -
ECOAH8: 3-hydroxyacyl-CoA dehydratase (3-hydroxyoctadecanoyl-CoA) | (S)-3-Hydroxyoctadecanoyl-CoA <=> H2O + Trans-Octadec-2-enoyl-CoA | cytosol | 4.2.1.134 | - | -
ACACT1r: Acetyl-CoA C-acetyltransferase | 2 Acetyl-CoA <=> Acetoacetyl-CoA + CoA | cytosol | 2.3.1.9 | WP_018631634.1 or WP_018633075.1 or WP_018633785.1 or WP_018633851.1 | -
HACD1: 3-hydroxyacyl-CoA dehydrogenase (acetoacetyl-CoA) | Acetoacetyl-CoA + H+ + NADH <=> (S)-3-Hydroxybutanoyl-CoA + NAD+ | cytosol | 1.1.1.35 | WP_018631344.1 | -
HACD1i: 3-hydroxyacyl-CoA dehydrogenase (acetoacetyl-CoA) | (S)-3-Hydroxybutanoyl-CoA + NAD+ => Acetoacetyl-CoA + H+ + NADH | cytosol | 1.1.1.35 | WP_018632927.1 or WP_018633767.1 | -
KAT1: 3-ketoacyl-CoA thiolase | Acetoacetyl-CoA + CoA => 2 Acetyl-CoA | cytosol | 2.3.1.9 | WP_018632926.1 | -
ACACT2r: Acetyl-CoA C-acyltransferase (butanoyl-CoA) (r) | Acetyl-CoA + Butanoyl-CoA <=> 3-Oxohexanoyl-CoA + CoA | cytosol | 2.3.1.9 | WP_018633075.1 | -
HACD2: 3-hydroxyacyl-CoA dehydrogenase (3-oxohexanoyl-CoA) | 3-Oxohexanoyl-CoA + H+ + NADH <=> (S)-3-Hydroxyhexanoyl-CoA + NAD+ | cytosol | 1.1.1.35 | WP_018631344.1 | -
HACD2i: 3-hydroxyacyl-CoA dehydrogenase (3-oxohexanoyl-CoA) | (S)-3-Hydroxyhexanoyl-CoA + NAD+ => 3-Oxohexanoyl-CoA + H+ + NADH | cytosol | 1.1.1.35 | WP_018632927.1 | -
ACACT3r: Acetyl-CoA C-acyltransferase (hexanoyl-CoA) (r) | Acetyl-CoA + Hexanoyl-CoA (n-C6:0CoA) <=> 3-Oxooctanoyl-CoA + CoA | cytosol | 2.3.1.9 | WP_018633075.1 | -
HACD3: 3-hydroxyacyl-CoA dehydrogenase (3-oxooctanoyl-CoA) | 3-Oxooctanoyl-CoA + H+ + NADH <=> (S)-3-Hydroxyoctanoyl-CoA + NAD+ | cytosol | 1.1.1.35 | WP_018631344.1 | -
HACD3i: 3-hydroxyacyl-CoA dehydrogenase (3-oxooctanoyl-CoA) | (S)-3-Hydroxyoctanoyl-CoA + NAD+ => 3-Oxooctanoyl-CoA + H+ + NADH | cytosol | 1.1.1.35 | WP_018632927.1 | -
ACACT4r: Acetyl-CoA C-acyltransferase (octanoyl-CoA) (r) | Acetyl-CoA + Octanoyl-CoA (n-C8:0CoA) <=> 3-Oxodecanoyl-CoA + CoA | cytosol | 2.3.1.9 | WP_018633075.1 | -
HACD4: 3-hydroxyacyl-CoA dehydrogenase (3-oxodecanoyl-CoA) | 3-Oxodecanoyl-CoA + H+ + NADH <=> (S)-3-Hydroxydecanoyl-CoA + NAD+ | cytosol | 1.1.1.35 | WP_018631344.1 | -
ECOAH4: 3-hydroxyacyl-CoA dehydratase (3-hydroxydecanoyl-CoA) | (S)-3-Hydroxydecanoyl-CoA <=> Trans-Dec-2-enoyl-CoA + H2O | cytosol | 4.2.1.74 | WP_018631640.1 or WP_018632264.1 | -
ACOAD4f: Acyl-CoA dehydrogenase (decanoyl-CoA) | Decanoyl-CoA (n-C10:0CoA) + FAD <=> Trans-Dec-2-enoyl-CoA + FADH2 | cytosol | 1.3.99.3 | WP_018631638.1 or WP_018633076.1 | -
HACD4i: 3-hydroxyacyl-CoA dehydrogenase (3-oxodecanoyl-CoA) | (S)-3-Hydroxydecanoyl-CoA + NAD+ => 3-Oxodecanoyl-CoA + H+ + NADH | cytosol | 1.1.1.35 | WP_018632927.1 | -
ACACT6r: Acetyl-CoA C-acyltransferase (dodecanoyl-CoA) (r) | Acetyl-CoA + Dodecanoyl-CoA (n-C12:0CoA) <=> 3-Oxotetradecanoyl-CoA + CoA | cytosol | 2.3.1.9 | WP_018633075.1 | -
HACD6: 3-hydroxyacyl-CoA dehydrogenase (3-oxotetradecanoyl-CoA) | 3-Oxotetradecanoyl-CoA + H+ + NADH <=> (S)-3-Hydroxytetradecanoyl-CoA + NAD+ | cytosol | 1.1.1.35 | WP_018631344.1 | -
HACD6i: 3-hydroxyacyl-CoA dehydrogenase (3-oxotetradecanoyl-CoA) | (S)-3-Hydroxytetradecanoyl-CoA + NAD+ => 3-Oxotetradecanoyl-CoA + H+ + NADH | cytosol | 1.1.1.35 | WP_018632927.1 | -
ACACT7r: Acetyl-CoA C-acyltransferase (tetradecanoyl-CoA) (r) | Acetyl-CoA + Tetradecanoyl-CoA (n-C14:0CoA) <=> 3-Oxohexadecanoyl-CoA + CoA | cytosol | 2.3.1.9 | WP_018633075.1 | -
HACD7: 3-hydroxyacyl-CoA dehydrogenase (3-oxohexadecanoyl-CoA) | 3-Oxohexadecanoyl-CoA + H+ + NADH <=> (S)-3-Hydroxyhexadecanoyl-CoA + NAD+ | cytosol | 1.1.1.35 | WP_018631344.1 | -
ECOAH7: 3-hydroxyacyl-CoA dehydratase (3-hydroxyhexadecanoyl-CoA) | (S)-3-Hydroxyhexadecanoyl-CoA <=> H2O + Trans-Hexadec-2-enoyl-CoA | cytosol | 4.2.1.74 | WP_018631640.1 or WP_018632264.1 | -
ACOAD7f: Acyl-CoA dehydrogenase (hexadecanoyl-CoA) | FAD + Palmitoyl-CoA (n-C16:0CoA) <=> FADH2 + Trans-Hexadec-2-enoyl-CoA | cytosol | 1.3.99.3 | WP_018631638.1 or WP_018633076.1 | -
HACD7i: 3-hydroxyacyl-CoA dehydrogenase (3-oxohexadecanoyl-CoA) | (S)-3-Hydroxyhexadecanoyl-CoA + NAD+ => 3-Oxohexadecanoyl-CoA + H+ + NADH | cytosol | 1.1.1.35 | WP_018632927.1 | -
ACACT8r: Acetyl-CoA acyltransferase (hexadecanoyl-CoA), (r) | 3-Oxooctadecanoyl-CoA + CoA <=> Acetyl-CoA + Palmitoyl-CoA (n-C16:0CoA) | cytosol | - | WP_018633075.1 | -
ACCOAC: Acetyl-CoA carboxylase | Acetyl-CoA + ATP + Bicarbonate => ADP + H+ + Malonyl-CoA + Phosphate | cytosol | 6.4.1.2 | WP_018632127.1 and WP_018633022.1 and WP_018633194.1 and WP_018633195.1 | -
MCOATA: Malonyl-CoA-ACP transacylase | Acyl carrier protein + Malonyl-CoA <=> CoA + Malonyl-[acyl-carrier protein] | cytosol | 2.3.1.86 | WP_026310182.1 or (WP_018632092.1 and WP_026310182.1) | -
KAS14: Beta-ketoacyl-ACP synthase | Acetyl-ACP + H+ + Malonyl-[acyl-carrier protein] => Acyl carrier protein + Acetoacetyl-ACP + CO2 | cytosol | 2.3.1.86 | WP_018632091.1 or WP_018632847.1 or WP_018633298.1 or WP_018634137.1 | -
ACOATA: Acetyl-CoA ACP transacylase | Acyl carrier protein + Acetyl-CoA <=> Acetyl-ACP + CoA | cytosol | 2.3.1.86 | WP_018632091.1 or WP_018633298.1 or WP_018634137.1 or (WP_018632092.1 and WP_018633298.1) | -
KAS15: Beta-ketoacyl-ACP synthase (2) | Acetyl-CoA + H+ + Malonyl-[acyl-carrier protein] => Acetoacetyl-ACP + CO2 + CoA | cytosol | 2.3.1.180 | WP_018632091.1 or WP_018633298.1 | -
KAS16: 3-hydroxy-myristoyl-ACP synthesis | Dodecanoyl-ACP (n-C12:0ACP) + 2 H+ + Malonyl-[acyl-carrier protein] + NADPH => (R)-3-Hydroxytetradecanoyl-[acyl-carrier protein] + Acyl carrier protein + CO2 + NADP+ | cytosol | - | WP_018632091.1 and WP_018632093.1 | -
MACPD: Malonyl-ACP decarboxylase | H+ + Malonyl-[acyl-carrier protein] => Acetyl-ACP + CO2 | cytosol | 4.1.1.87 | WP_018632091.1 or WP_018632847.1 or WP_018633298.1 or WP_018634137.1 | -
ACACT5r: Acetyl-CoA C-acyltransferase (decanoyl-CoA) (r) | 3-Oxododecanoyl-CoA + CoA => Acetyl-CoA + Decanoyl-CoA (n-C10:0CoA) | cytosol | 2.3.1.9 | WP_018633075.1 | -
CDAPPA_EC: CDP-Diacylglycerol pyrophostatase (Ecoli) | H2O + 0.02 CDPdiacylglycerol (E coli) => CMP + 2 H+ + 0.02 Phosphatidate (E.coli) | cytosol | - | - | -
DASYN_EC: CDP-Diacylglycerol synthetase (Ecoli) | CTP + H+ + 0.02 Phosphatidate (E.coli) <=> Diphosphate + 0.02 CDPdiacylglycerol (E coli) | cytosol | - | WP_040789205.1 | -
HACD5: 3-hydroxyacyl-CoA dehydrogenase (3-oxododecanoyl-CoA) | 3-Oxododecanoyl-CoA + H+ + NADH <=> (S)-3-Hydroxydodecanoyl-CoA + NAD+ | cytosol | 1.1.1.35 | WP_018631344.1 | -
HACD5i: 3-hydroxyacyl-CoA dehydrogenase (3-oxododecanoyl-CoA) | (S)-3-Hydroxydodecanoyl-CoA + NAD+ => 3-Oxododecanoyl-CoA + H+ + NADH | cytosol | 1.1.1.35 | WP_018632927.1 | -
HACD8: 3-hydroxyacyl-CoA dehydrogenase (3-oxooctadecanoyl-CoA), peroxisomal | 3-Oxooctadecanoyl-CoA + H+ + NADH <=> (S)-3-Hydroxyoctadecanoyl-CoA + NAD+ | cytosol | 1.1.1.35 | WP_018631344.1 | -
HACD8i: 3-hydroxyacyl-CoA dehydrogenase (3-oxooctadecanoyl-CoA) | (S)-3-Hydroxyoctadecanoyl-CoA + NAD+ => 3-Oxooctadecanoyl-CoA + H+ + NADH | cytosol | 1.1.1.35 | - | -